# A0A8I6AI25
Organism: Rattus norvegicus (translated from human by orthology)
Identifier: A0A8I6AI25

Regulation collected from pathway and interaction resources:
Binding partners, no direction known: A6KJN7 [HPRD, HuRI, IntAct, SPIKE; PMID 16189514, 32296183, 17145710]